GMP biosynthesis in Neomicrococcus aestuarii

Class: Purine metabolism. Proteins placed by automatic annotation (unreviewed entries).

Sub-pathway: GMP from XMP (L-Gln route)
Step 1 of 1: GMP synthase (glutamine-hydrolyzing) (EC 6.3.5.2). Genes: guaA (BHE16_11735, A0A1L2ZRA3)
  XMP + L-glutamine + ATP + H2O = GMP + L-glutamate + AMP + diphosphate + 2 H(+) [RHEA:11680]
